Proline degradation in Aquicella siphonis SGT-108

Genome GCF_902459485.1 (Gammaproteobacteria); 2 of 2 orthologous groups present.

- AdhE, Succinate-semialdehyde dehydrogenase (COG1012; EC 1.2.1.16): AQULUS_RS00550 (WP_148337598.1, 485 aa), AQULUS_RS00570 (WP_148337604.1, 506 aa), AQULUS_RS11580 (WP_148340428.1, 505 aa), AQULUS_RS12935 (WP_148340768.1, 474 aa)
  (1) succinate semialdehyde + NADP(+) + H2O = succinate + NADPH + 2 H(+). (2) succinate semialdehyde + NAD(+) + H2O = succinate + NADH + 2 H(+)
- PutA, Proline dehydrogenase (COG0506; EC 1.5.5.2): AQULUS_RS02730 (WP_148338381.1, 1047 aa)
  L-proline + a quinone = (S)-1-pyrroline-5-carboxylate + a quinol + H(+)
